Carbohydrate metabolism > nucleotide sugar biosynthesis > UDP-D-glucuronic acid biosynthesis > myo-inositol oxidation pathway (MIOP)
Solanum lycopersicum, MapMan bin assignment (MapMan store resource 539)

Identifier: 3.13.3.2
Parent bin: Carbohydrate metabolism > nucleotide sugar biosynthesis > UDP-D-glucuronic acid biosynthesis
Child terms with annotated genes: Carbohydrate metabolism > nucleotide sugar biosynthesis > UDP-D-glucuronic acid biosynthesis > myo-inositol oxidation pathway (MIOP) > myo-inositol oxygenase (5); Carbohydrate metabolism > nucleotide sugar biosynthesis > UDP-D-glucuronic acid biosynthesis > myo-inositol oxidation pathway (MIOP) > D-glucuronic acid kinase (1); Carbohydrate metabolism > nucleotide sugar biosynthesis > UDP-D-glucuronic acid biosynthesis > myo-inositol oxidation pathway (MIOP) > multifunctional UDP-monosaccharide pyrophosphorylase (1)

Carbohydrate metabolism > nucleotide sugar biosynthesis > UDP-D-glucuronic acid biosynthesis > myo-inositol oxidation pathway (MIOP) > myo-inositol oxygenase (5):
LOC101254427, LOC101265809, MIOX, Solyc06g062430, Solyc11g006570

Carbohydrate metabolism > nucleotide sugar biosynthesis > UDP-D-glucuronic acid biosynthesis > myo-inositol oxidation pathway (MIOP) > D-glucuronic acid kinase (1):
LOC101260589

Carbohydrate metabolism > nucleotide sugar biosynthesis > UDP-D-glucuronic acid biosynthesis > myo-inositol oxidation pathway (MIOP) > multifunctional UDP-monosaccharide pyrophosphorylase (1):
LOC101247010
